Organism: Alkalilimnicola ehrlichii MLHE-1. Proteins placed by automatic annotation (unreviewed entries).

Member: tRNA-guanosine(34) preQ1 transglycosylase (EC 2.4.2.29). Genes: tgt (Mlg_1215, Q0A9C3)
  7-aminomethyl-7-carbaguanine + guanosine(34) in tRNA = 7-aminomethyl-7-carbaguanosine(34) in tRNA + guanine [RHEA:24104]
Member: epoxyqueuosine reductase (EC 1.17.99.6). Genes: queG (Mlg_0567, Q0AB66)
  epoxyqueuosine(34) in tRNA + AH2 = queuosine(34) in tRNA + A + H2O [RHEA:32159]

Pathway: tRNA-queuosine biosynthesis (trna modification) in Alkalilimnicola ehrlichii MLHE-1.
